A KEGG organism pathway
Organism: Sinocyclocheilus grahami (golden-line barbel) (Eukaryotes > Animals > Fishes > Cypriniformes)
Projected from a reference pathway through KEGG orthologs, so not all of it need apply to this organism.

## Reaction sequence 1
Step 1: Tetrahydrofolate <=> 5,10-Methylenetetrahydrofolate. 5,10-Methylenetetrahydrofolate + Glycine + H2O <=> Tetrahydrofolate + L-Serine (R00945, EC 2.1.2.1). Catalysed by glycine hydroxymethyltransferase: 107556725, 107558142, shmt1 (107581728).
Step 2: 5,10-Methylenetetrahydrofolate <=> 5,10-Methenyltetrahydrofolate. 5,10-Methylenetetrahydrofolate + NADP+ <=> 5,10-Methenyltetrahydrofolate + NADPH (R01220, EC 1.5.1.5). Catalysed by methylenetetrahydrofolate dehydrogenase (NADP+) / methenyltetrahydrofolate cyclohydrolase / formyltetrahydrofolate synthetase: 107562682, mthfd1b (107571064), mthfd1a (107602204). Alternatively: 5,10-Methylenetetrahydrofolate + NAD+ <=> 5,10-Methenyltetrahydrofolate + NADH (R01218, EC 1.5.1.15). Catalysed by methylenetetrahydrofolate dehydrogenase(NAD+) / 5,10-methenyltetrahydrofolate cyclohydrolase: 107548530, 107556039, 107565988, 107599985.
Step 3: 5,10-Methenyltetrahydrofolate <=> 10-Formyltetrahydrofolate. 5,10-Methenyltetrahydrofolate + H2O <=> 10-Formyltetrahydrofolate + H+ (R01655, EC 3.5.4.9). Catalysed by methylenetetrahydrofolate dehydrogenase (NADP+) / methenyltetrahydrofolate cyclohydrolase / formyltetrahydrofolate synthetase: 107562682, mthfd1b, mthfd1a; methylenetetrahydrofolate dehydrogenase(NAD+) / 5,10-methenyltetrahydrofolate cyclohydrolase: 107548530, 107556039, 107565988, 107599985.
Step 4: 10-Formyltetrahydrofolate <=> Tetrahydrofolate. Tetrahydrofolate + Formate + ATP <=> ADP + Orthophosphate + 10-Formyltetrahydrofolate (R00943, EC 6.3.4.3). Catalysed by methylenetetrahydrofolate dehydrogenase (NADP+) / methenyltetrahydrofolate cyclohydrolase / formyltetrahydrofolate synthetase: 107562682, mthfd1b, mthfd1a; monofunctional C1-tetrahydrofolate synthase, mitochondrial: 107555742, 107556131.

## Reaction sequence 2
Step 1: L-Methionine => S-Adenosyl-L-methionine. Orthophosphate + Diphosphate + S-Adenosyl-L-methionine <=> ATP + L-Methionine + H2O (R00177, EC 2.5.1.6). Catalysed by S-adenosylmethionine synthetase: mat2ab (107548521), 107556049, 107562541, 107569395, 107570529, 107570697, mat2al (107573852), mat1a (107582520), mat2b (107590055).
Step 2: S-Adenosyl-L-methionine => S-Adenosyl-L-homocysteine. S-Adenosyl-L-methionine + DNA cytosine <=> S-Adenosyl-L-homocysteine + 5-Methylcytosine in DNA (R04858, EC 2.1.1.37). Catalysed by DNA (cytosine-5)-methyltransferase 1: dnmt1 (107587934), 107596844; DNA (cytosine-5)-methyltransferase 3: 107550405, dnmt3aa (107593266), 107594697, 107600869.
Step 3: S-Adenosyl-L-homocysteine => L-Homocysteine. S-Adenosyl-L-homocysteine + H2O <=> Adenosine + L-Homocysteine (R00192, EC 3.13.2.1). Catalysed by adenosylhomocysteinase: ahcyl1 (107550485), 107554187, 107554940, 107573985, 107579442, 107583963, ahcyl1 (107591817), 107596784.
Step 4: L-Serine + L-Homocysteine => L-Cystathionine. L-Serine + L-Homocysteine <=> L-Cystathionine + H2O (R01290, EC 4.2.1.22). Catalysed by cystathionine beta-synthase: cbsb (107557921), cbsa (107588845).

## Reaction sequence 3
Step 1: Choline => Betaine aldehyde. Choline + Acceptor <=> Betaine aldehyde + Reduced acceptor (R01025, EC 1.1.99.1). Catalysed by choline dehydrogenase: chdh (107594972).
Step 2: Betaine aldehyde => Betaine. Betaine aldehyde + NAD+ + H2O <=> Betaine + NADH + 2 H+ (R02565, EC 1.2.1.8). Catalysed by aldehyde dehydrogenase family 7 member A1: aldh7a1 (107573911). Alternatively: Betaine aldehyde + NADP+ + H2O <=> Betaine + NADPH + 2 H+ (R02566, EC 1.2.1.8). Catalysed by aldehyde dehydrogenase family 7 member A1: aldh7a1.

## Reaction sequence 4
Step 1: Betaine => N,N-Dimethylglycine. Betaine + L-Homocysteine <=> N,N-Dimethylglycine + L-Methionine (R02821, EC 2.1.1.5). Catalysed by betaine-homocysteine S-methyltransferase: 107574103.
Step 2: N,N-Dimethylglycine => Sarcosine. N,N-Dimethylglycine + Tetrahydrofolate + Electron-transferring flavoprotein <=> Sarcosine + 5,10-Methylenetetrahydrofolate + Reduced electron-transferring flavoprotein (R01565, EC 1.5.8.4). Catalysed by dimethylglycine dehydrogenase: dmgdh (107574100).
Step 3: Sarcosine => Glycine. Sarcosine + Tetrahydrofolate + Electron-transferring flavoprotein <=> Glycine + 5,10-Methylenetetrahydrofolate + Reduced electron-transferring flavoprotein (R00611, EC 1.5.8.3). Catalysed by sarcosine dehydrogenase: sardh (107595553).

## Further reactions
L-Cystathionine => L-Cysteine. L-Cystathionine + H2O <=> L-Cysteine + Ammonia + 2-Oxobutanoate (R01001, EC 4.4.1.1). Catalysed by cystathionine gamma-lyase: 107582733, 107585162, 107585163.
5-Methyltetrahydrofolate <=> Tetrahydrofolate. 5-Methyltetrahydrofolate + L-Homocysteine <=> Tetrahydrofolate + L-Methionine (R00946, EC 2.1.1.13). Catalysed by 5-methyltetrahydrofolate--homocysteine methyltransferase: mtr (107570784).
Tetrahydrofolate <=> 5,10-Methylenetetrahydrofolate. [Protein]-S8-aminomethyldihydrolipoyllysine + Tetrahydrofolate <=> Dihydrolipoylprotein + 5,10-Methylenetetrahydrofolate + Ammonia (R04125, EC 2.1.2.10). Catalysed by glycine cleavage system T protein (aminomethyltransferase): 107556472, amt (107591786).
5,10-Methylenetetrahydrofolate => 5-Methyltetrahydrofolate. 5-Methyltetrahydrofolate + NADP+ <=> 5,10-Methylenetetrahydrofolate + NADPH + H+ (R01224, EC 1.5.1.53). Catalysed by methylenetetrahydrofolate reductase (NADPH): 107595790, mthfr (107602465).
Dihydrofolate <=> Tetrahydrofolate. Tetrahydrofolate + NAD+ <=> Dihydrofolate + NADH + H+ (R00936, EC 1.5.1.3). Catalysed by dihydrofolate reductase: 107553959, 107583831, dhfr (107592406), 107595040.
Dihydrofolate <=> Tetrahydrofolate. Tetrahydrofolate + NADP+ <=> Dihydrofolate + NADPH + H+ (R00939, EC 1.5.1.3). Catalysed by dihydrofolate reductase: 107553959, 107583831, dhfr, 107595040.
5,10-Methenyltetrahydrofolate => Folinic acid. Folinic acid <=> 5,10-Methenyltetrahydrofolate + H2O (R02300, EC 2.1.2.10). Catalysed by glycine cleavage system T protein (aminomethyltransferase): 107556472, amt.
Folinic acid => 5,10-Methenyltetrahydrofolate. ATP + Folinic acid + H+ <=> ADP + Orthophosphate + 5,10-Methenyltetrahydrofolate (R02301, EC 6.3.3.2). Catalysed by 5-formyltetrahydrofolate cyclo-ligase: mthfs (107591312).
5,10-Methenyltetrahydrofolate <=> 5-Formiminotetrahydrofolate. 5-Formiminotetrahydrofolate + H+ <=> 5,10-Methenyltetrahydrofolate + Ammonia (R02302, EC 4.3.1.4). Catalysed by glutamate formiminotransferase / formiminotetrahydrofolate cyclodeaminase: ftcd (107586964).
5-Formiminotetrahydrofolate <=> Tetrahydrofolate. 5-Formiminotetrahydrofolate + L-Glutamate <=> Tetrahydrofolate + N-Formimino-L-glutamate (R02287, EC 2.1.2.5). Catalysed by glutamate formiminotransferase / formiminotetrahydrofolate cyclodeaminase: ftcd.
5,10-Methenyltetrahydrofolate => Tetrahydrofolate. 5'-Phosphoribosylglycinamide + 5,10-Methenyltetrahydrofolate + H2O <=> 5'-Phosphoribosyl-N-formylglycinamide + Tetrahydrofolate (R04326, EC 2.1.2.2). Catalysed by phosphoribosylamine--glycine ligase / phosphoribosylglycinamide formyltransferase / phosphoribosylformylglycinamidine cyclo-ligase: gart (107572075).
Folinic acid => Tetrahydrofolate. Folinic acid + L-Glutamate <=> Tetrahydrofolate + N-Formyl-L-glutamate (R03189, EC 2.1.2.5). Catalysed by glutamate formiminotransferase / formiminotetrahydrofolate cyclodeaminase: ftcd.
10-Formyltetrahydrofolate => Tetrahydrofolate. 10-Formyltetrahydrofolate + NADP+ + H2O <=> Tetrahydrofolate + CO2 + NADPH + H+ (R00941, EC 1.5.1.6). Catalysed by formyltetrahydrofolate dehydrogenase: 107580561, 107586352, 107592231.
10-Formyltetrahydrofolate <=> Tetrahydrofolate. 10-Formyltetrahydrofolate + 5'-Phosphoribosylglycinamide <=> Tetrahydrofolate + 5'-Phosphoribosyl-N-formylglycinamide (R04325, EC 2.1.2.2). Catalysed by phosphoribosylamine--glycine ligase / phosphoribosylglycinamide formyltransferase / phosphoribosylformylglycinamidine cyclo-ligase: gart.
10-Formyltetrahydrofolate <=> Tetrahydrofolate. 10-Formyltetrahydrofolate + 1-(5'-Phosphoribosyl)-5-amino-4-imidazolecarboxamide <=> Tetrahydrofolate + 1-(5'-Phosphoribosyl)-5-formamido-4-imidazolecarboxamide (R04560, EC 2.1.2.3). Catalysed by phosphoribosylaminoimidazolecarboxamide formyltransferase / IMP cyclohydrolase: 107549437, 107556291.
Glycine + S-Adenosyl-L-methionine => Sarcosine + S-Adenosyl-L-homocysteine. S-Adenosyl-L-methionine + Glycine <=> S-Adenosyl-L-homocysteine + Sarcosine (R00367, EC 2.1.1.20). Catalysed by glycine N-methyltransferase: 107553737, gnmt (107566124).
L-Homocysteine => L-Methionine. S-Methyl-L-methionine + L-Homocysteine <=> 2 L-Methionine (R11063, EC 2.1.1.10). Catalysed by homocysteine S-methyltransferase: 107548664, 107590642.
Folate => Tetrahydrofolate. Tetrahydrofolate + 2 NAD+ <=> Folate + 2 NADH + 2 H+ (R00937, EC 1.5.1.3). Catalysed by dihydrofolate reductase: 107553959, 107583831, dhfr, 107595040.
Folate => Tetrahydrofolate. Tetrahydrofolate + 2 NADP+ <=> Folate + 2 NADPH + 2 H+ (R00940, EC 1.5.1.3). Catalysed by dihydrofolate reductase: 107553959, 107583831, dhfr, 107595040.
Folate <=> Dihydrofolate. Dihydrofolate + NAD+ <=> Folate + NADH + H+ (R02235, EC 1.5.1.3). Catalysed by dihydrofolate reductase: 107553959, 107583831, dhfr, 107595040.
Folate <=> Dihydrofolate. Dihydrofolate + NADP+ <=> Folate + NADPH + H+ (R02236, EC 1.5.1.3). Catalysed by dihydrofolate reductase: 107553959, 107583831, dhfr, 107595040.

## Other genes on the map
gldc (107567133): glycine dehydrogenase (decarboxylating), mitochondrial [K00281; EC 1.4.4.2]
107575708: dihydrolipoyl dehydrogenase, mitochondrial-like [K00382; EC 1.8.1.4]
107576250: dihydrolipoyl dehydrogenase, mitochondrial-like [K00382; EC 1.8.1.4]
107598889: dihydrolipoyl dehydrogenase, mitochondrial-like [K00382; EC 1.8.1.4]
107552984: glycine cleavage system H protein [K02437]
107564915: glycine cleavage system H protein [K02437]
107584745: glycine cleavage system H protein [K02437]
107600162: glycine cleavage system H protein [K02437]

The pathway described above: One carbon pool by folate - Sinocyclocheilus grahami (golden-line barbel)
KEGG pathway sgh00670
Class: Metabolism > Metabolism of cofactors and vitamins

## Modules complete in this genome
Methionine degradation (M00035)
C1-unit interconversion, eukaryotes (M00141)
Cysteine biosynthesis, homocysteine + serine => cysteine (M00338)
Betaine biosynthesis, choline => betaine (M00555)
Glycine cleavage system (M00621)
Betaine metabolism, animals, betaine => glycine (M00974)
